MapMan bin: Nucleotide metabolism > pyrimidines > phosphotransfers > plastidial UMP kinase (PUMPKIN)
Species: Populus trichocarpa
Database: MapMan bin assignment (PLAZA 5.0)
Identifier: 6.2.3.2
Parent bin: Nucleotide metabolism > pyrimidines > phosphotransfers

Genes assigned to this bin (1):
- LOC18099009 (uridylate kinase PUMPKIN, chloroplastic)
